Pathway: Carbon fixation pathways in prokaryotes - Micromonospora chalcea
KEGG pathway mchl00720
Organism: Micromonospora chalcea (Prokaryotes > Bacteria > Actinomycetota > Micromonospora)
Genes are placed on KEGG's reference pathway by orthology. The organism may not use every step.
Class: Metabolism > Energy metabolism

Phosphate acetyltransferase-acetate kinase pathway, acetyl-CoA => acetate (module M00579, complete in this genome):
1) Acetyl-CoA <=> Acetyl phosphate. Acetyl-CoA + Orthophosphate <=> CoA + Acetyl phosphate (R00230, EC 2.3.1.8). Catalysed by phosphate acetyltransferase: pta (PVK74_16360).
2) Acetyl phosphate <=> Acetate. ATP + Acetate <=> ADP + Acetyl phosphate (R00315, EC 2.7.2.1). Catalysed by acetate kinase: PVK74_16365.

Reductive citrate cycle (Arnon-Buchanan cycle) (module M00173, partly present):
1) Acetyl-CoA => Pyruvate. 2 Reduced ferredoxin + Acetyl-CoA + CO2 + 2 H+ <=> 2 Oxidized ferredoxin + Pyruvate + CoA (R01196, EC 1.2.7.11). Catalysed by 2-oxoglutarate/2-oxoacid ferredoxin oxidoreductase subunit alpha: PVK74_24475; 2-oxoglutarate/2-oxoacid ferredoxin oxidoreductase subunit beta: PVK74_24470.
2) Pyruvate => Phosphoenolpyruvate. ATP + Pyruvate + Orthophosphate <=> AMP + Phosphoenolpyruvate + Diphosphate (R00206, EC 2.7.9.1). Catalysed by pyruvate, orthophosphate dikinase: ppdK (PVK74_02715), ppdK (PVK74_14320).
3) Phosphoenolpyruvate => Oxaloacetate. Orthophosphate + Oxaloacetate <=> H2O + Phosphoenolpyruvate + CO2 (R00345, EC 4.1.1.31). Catalysed by phosphoenolpyruvate carboxylase: ppc (PVK74_25665).
4) Oxaloacetate => (S)-Malate. (S)-Malate + NAD+ <=> Oxaloacetate + NADH + H+ (R00342, EC 1.1.1.37). Catalysed by malate dehydrogenase: PVK74_17090.
5) (S)-Malate <=> Fumarate. (S)-Malate <=> Fumarate + H2O (R01082, EC 4.2.1.2). Catalysed by fumarate hydratase, class I: PVK74_19215; fumarate hydratase, class II: PVK74_19205.
6) Fumarate <=> Succinate. Quinone + Succinate <=> Hydroquinone + Fumarate (R02164, EC 1.3.5.1). Catalysed by succinate dehydrogenase flavoprotein subunit: PVK74_01560, PVK74_16900; succinate dehydrogenase iron-sulfur subunit: PVK74_01555, PVK74_16905; succinate dehydrogenase cytochrome b subunit: PVK74_01565.
7) Succinate => Succinyl-CoA. ATP + Succinate + CoA <=> ADP + Orthophosphate + Succinyl-CoA (R00405, EC 6.2.1.5). Catalysed by succinyl-CoA synthetase alpha subunit: sucD (PVK74_17160); succinyl-CoA synthetase beta subunit: sucC (PVK74_17165).
8) Succinyl-CoA => 2-Oxoglutarate. 2 Reduced ferredoxin + Succinyl-CoA + CO2 + 2 H+ <=> 2 Oxidized ferredoxin + 2-Oxoglutarate + CoA (R01197, EC 1.2.7.11, 1.2.7.3). Catalysed by 2-oxoglutarate/2-oxoacid ferredoxin oxidoreductase subunit alpha: PVK74_24475; 2-oxoglutarate/2-oxoacid ferredoxin oxidoreductase subunit beta: PVK74_24470.
9) 2-Oxoglutarate => Isocitrate. Isocitrate + NADP+ <=> 2-Oxoglutarate + CO2 + NADPH + H+ (R00267, EC 1.1.1.42). Catalysed by isocitrate dehydrogenase: PVK74_17080.
10) Isocitrate => cis-Aconitate. Isocitrate <=> cis-Aconitate + H2O (R01900, EC 4.2.1.3). Catalysed by aconitate hydratase: PVK74_11440.
11) cis-Aconitate => Citrate. Citrate <=> cis-Aconitate + H2O (R01325, EC 4.2.1.3). Catalysed by aconitate hydratase: PVK74_11440.
12) Citrate => (3S)-Citryl-CoA. Reaction R01322. No gene is listed for this step.
13) (3S)-Citryl-CoA => Oxaloacetate + Acetyl-CoA. Reaction R00354. No gene is listed for this step.

Further reactions:
* Acetyl-CoA => Malonyl-CoA. ATP + Acetyl-CoA + HCO3- <=> ADP + Orthophosphate + Malonyl-CoA (R00742, EC 6.4.1.2). Catalysed by acetyl-CoA carboxylase, biotin carboxylase subunit: PVK74_07715, PVK74_21385; acetyl-CoA carboxylase biotin carboxyl carrier protein: accB (PVK74_07720), PVK74_16490.
* (S)-Methylmalonyl-CoA => (R)-Methylmalonyl-CoA. (R)-Methylmalonyl-CoA <=> (S)-Methylmalonyl-CoA (R02765, EC 5.1.99.1). Catalysed by methylmalonyl-CoA/ethylmalonyl-CoA epimerase: mce (PVK74_09670), mce (PVK74_15770).
* (R)-Methylmalonyl-CoA <=> Succinyl-CoA (R00833, EC 5.4.99.2). Catalysed by methylmalonyl-CoA mutase, N-terminal domain: PVK74_25305.
* Acetoacetyl-CoA => Acetyl-CoA. 2 Acetyl-CoA <=> CoA + Acetoacetyl-CoA (R00238, EC 2.3.1.9). Catalysed by acetyl-CoA C-acetyltransferase: PVK74_03205, PVK74_15765, PVK74_22050, PVK74_25835.
* 10-Formyltetrahydrofolate => 5,10-Methenyltetrahydrofolate. 5,10-Methenyltetrahydrofolate + H2O <=> 10-Formyltetrahydrofolate + H+ (R01655, EC 3.5.4.9). Catalysed by methylenetetrahydrofolate dehydrogenase (NADP+) / methenyltetrahydrofolate cyclohydrolase: PVK74_06280, PVK74_17095.
* 5,10-Methenyltetrahydrofolate => 5,10-Methylenetetrahydrofolate. 5,10-Methylenetetrahydrofolate + NADP+ <=> 5,10-Methenyltetrahydrofolate + NADPH (R01220, EC 1.5.1.5). Catalysed by methylenetetrahydrofolate dehydrogenase (NADP+) / methenyltetrahydrofolate cyclohydrolase: PVK74_06280, PVK74_17095.
* 5,10-Methylenetetrahydrofolate => 5-Methyltetrahydrofolate. 5-Methyltetrahydrofolate + NAD+ <=> 5,10-Methylenetetrahydrofolate + NADH + H+ (R07168, EC 1.5.1.54). Catalysed by methylenetetrahydrofolate reductase (NADH): metF (PVK74_12635).
* Acetate => Acetyl-CoA. ATP + Acetate + CoA <=> AMP + Diphosphate + Acetyl-CoA (R00235, EC 6.2.1.1). Catalysed by acetyl-CoA synthetase: acs (PVK74_23205).

Modules complete in this genome:
* Phosphate acetyltransferase-acetate kinase pathway, acetyl-CoA => acetate (M00579)
